# Protein biosynthesis > translation initiation > Pre-Initiation Complex (PIC) module > eIF2 Met-tRNA binding factor activity > eIF2 Met-tRNA binding factor complex

Organism: Vanilla planifolia
Source: MapMan bin assignment (PLAZA 5.0)

Protein biosynthesis > translation initiation > Pre-Initiation Complex (PIC) module > eIF2 Met-tRNA binding factor activity > eIF2 Met-tRNA binding factor complex > component eIF2-alpha (1):
HPP92_023907

Protein biosynthesis > translation initiation > Pre-Initiation Complex (PIC) module > eIF2 Met-tRNA binding factor activity > eIF2 Met-tRNA binding factor complex > component eIF2-beta (1):
- HPP92_014262

Protein biosynthesis > translation initiation > Pre-Initiation Complex (PIC) module > eIF2 Met-tRNA binding factor activity > eIF2 Met-tRNA binding factor complex > component eIF2-gamma (1):
HPP92_000106

Identifier: 17.4.1.2.1
Parent bin: Protein biosynthesis > translation initiation > Pre-Initiation Complex (PIC) module > eIF2 Met-tRNA binding factor activity
Child terms with annotated genes: Protein biosynthesis > translation initiation > Pre-Initiation Complex (PIC) module > eIF2 Met-tRNA binding factor activity > eIF2 Met-tRNA binding factor complex > component eIF2-alpha (1); Protein biosynthesis > translation initiation > Pre-Initiation Complex (PIC) module > eIF2 Met-tRNA binding factor activity > eIF2 Met-tRNA binding factor complex > component eIF2-beta (1); Protein biosynthesis > translation initiation > Pre-Initiation Complex (PIC) module > eIF2 Met-tRNA binding factor activity > eIF2 Met-tRNA binding factor complex > component eIF2-gamma (1)
